Dimethylallyl diphosphate biosynthesis in Fusarium tjaetaba

Class: Isoprenoid biosynthesis. Proteins placed by automatic annotation (unreviewed entries).

Sub-pathway: dimethylallyl diphosphate from isopentenyl diphosphate
Step 1 of 1: isopentenyl-diphosphate Delta-isomerase (EC 5.3.3.2). Genes: FTJAE_6398 (A0A8H5RL95)
  isopentenyl diphosphate = dimethylallyl diphosphate [RHEA:23284]
